L-proline biosynthesis in Exserohilum turcica Et28A

Class: Amino-acid biosynthesis. Proteins placed by automatic annotation (unreviewed entries).

Sub-pathway: L-glutamate 5-semialdehyde from L-glutamate
Step 2 of 2: glutamate-5-semialdehyde dehydrogenase (EC 1.2.1.41). Genes: SETTUDRAFT_164896 (R0K5H9)
  L-glutamate 5-semialdehyde + phosphate + NADP(+) = L-glutamyl 5-phosphate + NADPH + H(+) [RHEA:19541]

Sub-pathway: L-glutamate 5-semialdehyde from L-ornithine
Step 1 of 1: ornithine aminotransferase (EC 2.6.1.13). Genes: SETTUDRAFT_157748 (R0JWX8)
  a 2-oxocarboxylate + L-ornithine = L-glutamate 5-semialdehyde + an L-alpha-amino acid [RHEA:13877]

Sub-pathway: L-proline from L-glutamate 5-semialdehyde
Step 1 of 1: pyrroline-5-carboxylate reductase (EC 1.5.1.2). Genes: SETTUDRAFT_140120 (R0K1H0)
  L-proline + NADP(+) = (S)-1-pyrroline-5-carboxylate + NADPH + 2 H(+) [RHEA:14109]
